One subsystem of AGORA2 Helicobacter apodemus SCJK1, a genome-scale metabolic model of Helicobacter apodemus SCJK1, version 2.01: 4 reactions and 3 genes.
Reactions are grouped by the subsystem they have in other AGORA2 strains.

1. Aminobutyraldehyde Dehydrogenase, EC 1.2.1.-, 1.2.1.19, 1.2.1.3
   4-Aminobutanal + Water + Nicotinamide adenine dinucleotide → 4-Aminobutanoate + 2 proton + Nicotinamide adenine dinucleotide - reduced  (cytoplasm)
   Genes: CDV25_RS06505 or CDV25_RS02845

2. 4-Aminobutyraldehyde:nad[c]+ oxidoreductase, EC 1.2.1.3
   4-Aminobutanal + Water + Nicotinamide adenine dinucleotide phosphate ⇌ 4-Aminobutanoate + 2 proton + Nicotinamide adenine dinucleotide phosphate - reduced  (cytoplasm)
   Genes: CDV25_RS02845 or CDV25_RS06505

3. Aspartate 1-Decarboxylase, EC 4.1.1.11, 4.1.1.15
   L-aspartate + proton → beta-alanine + Carbon dioxide  (cytoplasm)
   Genes: CDV25_RS00080

4. Beta-Aminopropion Aldehyde:NAD+ Oxidoreductase
   beta-Aminopropion aldehyde + Water + Nicotinamide adenine dinucleotide → beta-alanine + 2 proton + Nicotinamide adenine dinucleotide - reduced  (cytoplasm)
   Genes: CDV25_RS02845 or CDV25_RS06505

Subsystem: Beta-alanine metabolism